Organism: Halobacillus faecis. Proteins placed by automatic annotation (unreviewed entries).

Member: molybdopterin molybdotransferase (EC 2.10.1.1). Genes: moeA (HFA01_07520, A0A511WMX9)
  adenylyl-molybdopterin + molybdate = Mo-molybdopterin + AMP + H(+) [RHEA:35047]
Member: GTP 3',8-cyclase (EC 4.1.99.22). Genes: moaA (HFA01_07510, A0A511WMW5)
  GTP + AH2 + S-adenosyl-L-methionine = (8S)-3',8-cyclo-7,8-dihydroguanosine 5'-triphosphate + 5'-deoxyadenosine + L-methionine + A + H(+) [RHEA:49576]
Member: cyclic pyranopterin monophosphate synthase (EC 4.6.1.17). Genes: moaC (HFA01_21160, A0A511WRS4)
  (8S)-3',8-cyclo-7,8-dihydroguanosine 5'-triphosphate = cyclic pyranopterin phosphate + diphosphate [RHEA:49580]
Other members. Genes: moaB (HFA01_00580, A0A511WKZ7), moaD (HFA01_11710, A0A511WP45)

Pathway: molybdopterin biosynthesis (cofactor biosynthesis) in Halobacillus faecis.
